# Phenylalanine metabolism - Thermoplasmatales archaeon BRNA1
KEGG pathway tar00360
Organism: Thermoplasmatales archaeon BRNA1 (Prokaryotes > Archaea > Thermoplasmatota > unclassified Thermoplasmatales)
Projected from a reference pathway through KEGG orthologs, so not all of it need apply to this organism.
Only part of this genome's gene assignments is listed here.
Class: Metabolism > Amino acid metabolism

## Reactions
* Phenylacetic acid => Phenylacetyl-CoA. ATP + Phenylacetic acid + CoA <=> AMP + Diphosphate + Phenylacetyl-CoA (R02539, EC 6.2.1.30). Catalysed by phenylacetate-CoA ligase: TALC_00983.
* Phenylpyruvate <=> L-Phenylalanine. L-Phenylalanine + 2-Oxoglutarate <=> Phenylpyruvate + L-Glutamate (R00694, EC 2.6.1.9). Catalysed by histidinol-phosphate aminotransferase: TALC_00550.
